A KEGG organism pathway
Organism: Pyrgilauda ruficollis (rufous-necked snowfinch) (Eukaryotes > Animals > Birds > Passeriformes)
Projected from a reference pathway through KEGG orthologs, so not all of it need apply to this organism.

Reaction sequence 1:
1) AMP => IMP. AMP + H2O <=> IMP + Ammonia (R00181, EC 3.5.4.6). Catalysed by AMP deaminase: AMPD2 (121365454), AMPD1 (121349789), AMPD3 (121352061).
2) IMP => Inosine. IMP + H2O <=> Inosine + Orthophosphate (R01126, EC 3.1.3.5). Catalysed by 5'-nucleotidase: NT5C (121363914), 121360795, 121361015, NT5C1A (121349956), NT5C2 (121350152), NT5M (121350756), 121359277; 5'-nucleotidase: NT5E (121360484).
3) From the substrate of step 1: AMP => Adenosine. AMP + H2O <=> Adenosine + Orthophosphate (R00183, EC 3.1.3.5). Catalysed by 5'-nucleotidase: NT5C, 121360795, 121361015, NT5C1A, NT5C2, NT5M, 121359277; 5'-nucleotidase: NT5E.
4) Adenosine => Inosine. Adenosine + H2O <=> Inosine + Ammonia (R01560, EC 3.5.4.4). Catalysed by adenosine deaminase: ADA (121359667); purine-nucleoside/S-methyl-5'-thioadenosine phosphorylase / adenosine deaminase: LACC1 (121353321); adenosine deaminase CECR1: ADA2 (121362693).
5) Inosine <=> Hypoxanthine. Inosine + Orthophosphate <=> Hypoxanthine + alpha-D-Ribose 1-phosphate (R01863, EC 2.4.2.1). Catalysed by purine-nucleoside phosphorylase: PNP (121348957); purine-nucleoside/S-methyl-5'-thioadenosine phosphorylase / adenosine deaminase: LACC1.
6) Hypoxanthine => Xanthine. Hypoxanthine + NAD+ + H2O <=> Xanthine + NADH + H+ (R01768, EC 1.17.1.4). Catalysed by xanthine dehydrogenase/oxidase: XDH (121357042). Alternatively: Hypoxanthine + Oxygen + H2O <=> Xanthine + Hydrogen peroxide (R01769, EC 1.17.3.2). Catalysed by xanthine dehydrogenase/oxidase: XDH.
7) Xanthine => Urate. Xanthine + NAD+ + H2O <=> Urate + NADH + H+ (R02103, EC 1.17.1.4). Catalysed by xanthine dehydrogenase/oxidase: XDH. Alternatively: Xanthine + H2O + Oxygen <=> Urate + Hydrogen peroxide (R02107, EC 1.17.3.2). Catalysed by xanthine dehydrogenase/oxidase: XDH.

Reaction sequence 2:
1) IMP => N6-(1,2-Dicarboxyethyl)-AMP. GTP + IMP + L-Aspartate <=> GDP + Orthophosphate + N6-(1,2-Dicarboxyethyl)-AMP (R01135, EC 6.3.4.4). Catalysed by adenylosuccinate synthase: ADSS2 (121358560), ADSS1 (121358190).
2) N6-(1,2-Dicarboxyethyl)-AMP => AMP. N6-(1,2-Dicarboxyethyl)-AMP <=> Fumarate + AMP (R01083, EC 4.3.2.2). Catalysed by adenylosuccinate lyase: ADSL (121361156).
3) AMP <=> ADP. ATP + AMP <=> 2 ADP (R00127, EC 2.7.4.3). Catalysed by adenylate kinase: AK2 (121349949), AK5 (121361920), AK4 (121361963), AK8 (121357583), AK1 (121357605), AK7 (121358194); adenylate kinase: AK6 (121351314); adenylate/nucleoside-diphosphate kinase: AK9 (121359296). Alternatively: Nucleoside triphosphate + AMP <=> NDP + ADP (R00333, EC 2.7.4.10). Catalysed by nucleoside-triphosphate--adenylate kinase: AK3 (121363658).
4) ADP <=> ATP. ATP + NDP <=> ADP + Nucleoside triphosphate (R00331, EC 2.7.4.6). Catalysed by nucleoside-diphosphate kinase: 121363890, 121355072, 121350665, NME3 (121350667), NME7 (121351550), 121363814; adenylate/nucleoside-diphosphate kinase: AK9.

Reaction sequence 3:
1) IMP => Xanthosine 5'-phosphate. IMP + NAD+ + H2O <=> Xanthosine 5'-phosphate + NADH + H+ (R01130, EC 1.1.1.205). Catalysed by IMP dehydrogenase: IMPDH1 (121355078), IMPDH2 (121350234).
2) Xanthosine 5'-phosphate => GMP. ATP + Xanthosine 5'-phosphate + Ammonia <=> AMP + Diphosphate + GMP (R01230, EC 6.3.5.2). Catalysed by GMP synthase (glutamine-hydrolysing): GMPS (121353775). Alternatively: ATP + Xanthosine 5'-phosphate + L-Glutamine + H2O <=> AMP + Diphosphate + GMP + L-Glutamate (R01231, EC 6.3.5.2). Catalysed by GMP synthase (glutamine-hydrolysing): GMPS.
3) GMP <=> GDP. ATP + GMP <=> ADP + GDP (R00332, EC 2.7.4.8). Catalysed by guanylate kinase: GUK1 (121365303).
4) GDP <=> GTP. ATP + GDP <=> ADP + GTP (R00330, EC 2.7.4.6). Catalysed by nucleoside-diphosphate kinase: 121363890, 121355072, 121350665, NME3, NME7, 121363814; adenylate/nucleoside-diphosphate kinase: AK9.

Reaction sequence 4:
1) GMP => Guanosine. GMP + H2O <=> Guanosine + Orthophosphate (R01227, EC 3.1.3.5). Catalysed by 5'-nucleotidase: NT5C, 121360795, 121361015, NT5C1A, NT5C2, NT5M, 121359277; 5'-nucleotidase: NT5E.
2) Guanosine <=> Guanine. Guanosine + Orthophosphate <=> Guanine + alpha-D-Ribose 1-phosphate (R02147, EC 2.4.2.1). Catalysed by purine-nucleoside phosphorylase: PNP; purine-nucleoside/S-methyl-5'-thioadenosine phosphorylase / adenosine deaminase: LACC1.
3) Guanine => Xanthine. Guanine + H2O <=> Xanthine + Ammonia (R01676, EC 3.5.4.3). Catalysed by guanine deaminase: GDA (121348656).
4) Xanthine => Urate. Reaction R02103 (XDH), as in step 7 of reaction sequence 1. Alternatively: Reaction R02107 (XDH), as in step 7 of reaction sequence 1.

Reaction sequence 5:
1) ADP => dADP. dADP + Thioredoxin disulfide + H2O <=> Thioredoxin + ADP (R02017, EC 1.17.4.1). Catalysed by ribonucleoside-diphosphate reductase subunit M1: RRM1 (121355131); ribonucleoside-diphosphate reductase subunit M2: RRM2 (121359151), RRM2B (121355453).
2) dADP <=> dATP. ATP + dADP <=> ADP + dATP (R01137, EC 2.7.4.6). Catalysed by nucleoside-diphosphate kinase: 121363890, 121355072, 121350665, NME3, NME7, 121363814; adenylate/nucleoside-diphosphate kinase: AK9.
3) New starting compound: GDP => dGDP. dGDP + Thioredoxin disulfide + H2O <=> GDP + Thioredoxin (R02019, EC 1.17.4.1). Catalysed by ribonucleoside-diphosphate reductase subunit M1: RRM1; ribonucleoside-diphosphate reductase subunit M2: RRM2, RRM2B.
4) dGDP <=> dGTP. ATP + dGDP <=> ADP + dGTP (R01857, EC 2.7.4.6). Catalysed by nucleoside-diphosphate kinase: 121363890, 121355072, 121350665, NME3, NME7, 121363814; adenylate/nucleoside-diphosphate kinase: AK9.
5) New starting compound: CDP => dCDP. dCDP + Thioredoxin disulfide + H2O <=> Thioredoxin + CDP (R02024, EC 1.17.4.1). Catalysed by ribonucleoside-diphosphate reductase subunit M1: RRM1; ribonucleoside-diphosphate reductase subunit M2: RRM2, RRM2B.
6) dCDP => dCTP. ATP + dCDP <=> ADP + dCTP (R02326, EC 2.7.4.6). Catalysed by nucleoside-diphosphate kinase: 121363890, 121355072, 121350665, NME3, NME7, 121363814; adenylate/nucleoside-diphosphate kinase: AK9.
7) New starting compound: UDP => dUDP. dUDP + Thioredoxin disulfide + H2O <=> Thioredoxin + UDP (R02018, EC 1.17.4.1). Catalysed by ribonucleoside-diphosphate reductase subunit M1: RRM1; ribonucleoside-diphosphate reductase subunit M2: RRM2, RRM2B.
8) dUDP => dUTP. ATP + dUDP <=> ADP + dUTP (R02331, EC 2.7.4.6). Catalysed by nucleoside-diphosphate kinase: 121363890, 121355072, 121350665, NME3, NME7, 121363814; adenylate/nucleoside-diphosphate kinase: AK9.

Reaction sequence 6 (genes listed for only part of it):
1) 5-Phospho-alpha-D-ribose 1-diphosphate + L-Glutamine => 5-Phosphoribosylamine. 5-Phosphoribosylamine + Diphosphate + L-Glutamate <=> L-Glutamine + 5-Phospho-alpha-D-ribose 1-diphosphate + H2O (R01072, EC 2.4.2.14). Catalysed by amidophosphoribosyltransferase: PPAT (121358846).
2) 5-Phosphoribosylamine => 5'-Phosphoribosylglycinamide. ATP + 5-Phosphoribosylamine + Glycine <=> ADP + Orthophosphate + 5'-Phosphoribosylglycinamide (R04144, EC 6.3.4.13). Catalysed by phosphoribosylamine--glycine ligase / phosphoribosylglycinamide formyltransferase / phosphoribosylformylglycinamidine cyclo-ligase: GART (121356332), 121356339.
3) 5'-Phosphoribosylglycinamide => 5'-Phosphoribosyl-N-formylglycinamide. 10-Formyltetrahydrofolate + 5'-Phosphoribosylglycinamide <=> Tetrahydrofolate + 5'-Phosphoribosyl-N-formylglycinamide (R04325, EC 2.1.2.2). Catalysed by phosphoribosylamine--glycine ligase / phosphoribosylglycinamide formyltransferase / phosphoribosylformylglycinamidine cyclo-ligase: GART, 121356339.
4) 5'-Phosphoribosyl-N-formylglycinamide => 2-(Formamido)-N1-(5'-phosphoribosyl)acetamidine. Reaction R04463. No gene is listed for this step.
5) 2-(Formamido)-N1-(5'-phosphoribosyl)acetamidine => Aminoimidazole ribotide. ATP + 2-(Formamido)-N1-(5'-phosphoribosyl)acetamidine <=> ADP + Orthophosphate + Aminoimidazole ribotide (R04208, EC 6.3.3.1). Catalysed by phosphoribosylamine--glycine ligase / phosphoribosylglycinamide formyltransferase / phosphoribosylformylglycinamidine cyclo-ligase: GART, 121356339.
6) Aminoimidazole ribotide => 5-Carboxyamino-1-(5-phospho-D-ribosyl)imidazole. Reaction R07404. No gene is listed for this step.
7) 5-Carboxyamino-1-(5-phospho-D-ribosyl)imidazole <=> 1-(5-Phospho-D-ribosyl)-5-amino-4-imidazolecarboxylate. Reaction R07405. No gene is listed for this step.
- Alternative to steps 6-7: Aminoimidazole ribotide <=> 1-(5-Phospho-D-ribosyl)-5-amino-4-imidazolecarboxylate. 1-(5-Phospho-D-ribosyl)-5-amino-4-imidazolecarboxylate <=> Aminoimidazole ribotide + CO2 (R04209, EC 4.1.1.21). Catalysed by phosphoribosylaminoimidazole carboxylase / phosphoribosylaminoimidazole-succinocarboxamide synthase: PAICS (121358717).
8) 1-(5-Phospho-D-ribosyl)-5-amino-4-imidazolecarboxylate <=> 1-(5'-Phosphoribosyl)-5-amino-4-(N-succinocarboxamide)-imidazole. ATP + 1-(5-Phospho-D-ribosyl)-5-amino-4-imidazolecarboxylate + L-Aspartate <=> ADP + Orthophosphate + 1-(5'-Phosphoribosyl)-5-amino-4-(N-succinocarboxamide)-imidazole (R04591, EC 6.3.2.6). Catalysed by phosphoribosylaminoimidazole carboxylase / phosphoribosylaminoimidazole-succinocarboxamide synthase: PAICS.
9) 1-(5'-Phosphoribosyl)-5-amino-4-(N-succinocarboxamide)-imidazole <=> 1-(5'-Phosphoribosyl)-5-amino-4-imidazolecarboxamide. 1-(5'-Phosphoribosyl)-5-amino-4-(N-succinocarboxamide)-imidazole <=> Fumarate + 1-(5'-Phosphoribosyl)-5-amino-4-imidazolecarboxamide (R04559, EC 4.3.2.2). Catalysed by adenylosuccinate lyase: ADSL.
10) 1-(5'-Phosphoribosyl)-5-amino-4-imidazolecarboxamide => 1-(5'-Phosphoribosyl)-5-formamido-4-imidazolecarboxamide. 10-Formyltetrahydrofolate + 1-(5'-Phosphoribosyl)-5-amino-4-imidazolecarboxamide <=> Tetrahydrofolate + 1-(5'-Phosphoribosyl)-5-formamido-4-imidazolecarboxamide (R04560, EC 2.1.2.3). Catalysed by phosphoribosylaminoimidazolecarboxamide formyltransferase / IMP cyclohydrolase: ATIC (121349611).
11) 1-(5'-Phosphoribosyl)-5-formamido-4-imidazolecarboxamide <=> IMP. IMP + H2O <=> 1-(5'-Phosphoribosyl)-5-formamido-4-imidazolecarboxamide (R01127, EC 3.5.4.10). Catalysed by phosphoribosylaminoimidazolecarboxamide formyltransferase / IMP cyclohydrolase: ATIC.

Further reactions:
- Urate => 5-Hydroxyisourate. Urate + Oxygen + H2O <=> 5-Hydroxyisourate + Hydrogen peroxide (R02106, EC 1.7.3.3). Catalysed by urate oxidase: 121362003.
- 5-Hydroxyisourate => 5-Hydroxy-2-oxo-4-ureido-2,5-dihydro-1H-imidazole-5-carboxylate. 5-Hydroxyisourate + H2O <=> 5-Hydroxy-2-oxo-4-ureido-2,5-dihydro-1H-imidazole-5-carboxylate (R06601, EC 3.5.2.17). Catalysed by 5-hydroxyisourate hydrolase: 121362407.
- D-Ribose 5-phosphate => 5-Phospho-alpha-D-ribose 1-diphosphate. ATP + D-Ribose 5-phosphate <=> AMP + 5-Phospho-alpha-D-ribose 1-diphosphate (R01049, EC 2.7.6.1). Catalysed by ribose-phosphate pyrophosphokinase: PRPS2 (121356186), PRPS1 (121363025).
- 1-(5'-Phosphoribosyl)-5-amino-4-imidazolecarboxamide <=> 5-Amino-4-imidazolecarboxyamide. 1-(5'-Phosphoribosyl)-5-amino-4-imidazolecarboxamide + Diphosphate <=> 5-Amino-4-imidazolecarboxyamide + 5-Phospho-alpha-D-ribose 1-diphosphate (R04378, EC 2.4.2.7). Catalysed by adenine phosphoribosyltransferase: APRT (121362148).
- Hypoxanthine => IMP. IMP + Diphosphate <=> Hypoxanthine + 5-Phospho-alpha-D-ribose 1-diphosphate (R01132, EC 2.4.2.8). Catalysed by hypoxanthine phosphoribosyltransferase: 121354217, HPRT1 (121363149).
- Adenine <=> Deoxyadenosine. Deoxyadenosine + Orthophosphate <=> Adenine + 2-Deoxy-D-ribose 1-phosphate (R02557, EC 2.4.2.1). Catalysed by purine-nucleoside phosphorylase: PNP.
- Deoxyadenosine => dAMP. ATP + Deoxyadenosine <=> ADP + dAMP (R02089, EC 2.7.1.76). Catalysed by deoxycitidine/deoxyadenosine/deoxyguanosine kinase: DCK (121349346), 121361421.
- dAMP <=> dADP. ATP + dAMP <=> ADP + dADP (R01547, EC 2.7.4.3). Catalysed by adenylate kinase: AK2, AK5, AK4, AK8, AK1, AK7; adenylate kinase: AK6; adenylate/nucleoside-diphosphate kinase: AK9.
- dAMP <=> Deoxyadenosine. dAMP + H2O <=> Deoxyadenosine + Orthophosphate (R02088, EC 3.1.3.5, 3.1.3.89). Catalysed by 5'-nucleotidase: NT5C, 121360795, 121361015, NT5C1A, NT5C2, NT5M, 121359277; 5'-deoxynucleotidase: HDDC2 (121354868); 5'-nucleotidase: NT5E.
- Deoxyadenosine => Deoxyinosine. Deoxyadenosine + H2O <=> Deoxyinosine + Ammonia (R02556, EC 3.5.4.4). Catalysed by adenosine deaminase: ADA; adenosine deaminase CECR1: ADA2.
- Deoxyinosine <=> Hypoxanthine. Deoxyinosine + Orthophosphate <=> Hypoxanthine + 2-Deoxy-D-ribose 1-phosphate (R02748, EC 2.4.2.1). Catalysed by purine-nucleoside phosphorylase: PNP.
- Adenine => 8-Hydroxyadenine. Adenine + NAD+ + H2O <=> 8-Hydroxyadenine + NADH + H+ (R12987, EC 1.17.1.4). Catalysed by xanthine dehydrogenase/oxidase: XDH.
- 8-Hydroxyadenine => 2,8-Dihydroxyadenine. 8-Hydroxyadenine + NAD+ + H2O <=> 2,8-Dihydroxyadenine + NADH + H+ (R12988, EC 1.17.1.4). Catalysed by xanthine dehydrogenase/oxidase: XDH.
- 8-Hydroxyadenine => 2,8-Dihydroxyadenine. 8-Hydroxyadenine + H2O + Oxygen <=> 2,8-Dihydroxyadenine + Hydrogen peroxide (R12990, EC 1.17.3.2). Catalysed by xanthine dehydrogenase/oxidase: XDH.
- Adenine => 8-Hydroxyadenine. Adenine + H2O + Oxygen <=> 8-Hydroxyadenine + Hydrogen peroxide (R12989, EC 1.17.3.2). Catalysed by xanthine dehydrogenase/oxidase: XDH.
- AMP <=> Adenine. AMP + Diphosphate <=> Adenine + 5-Phospho-alpha-D-ribose 1-diphosphate (R00190, EC 2.4.2.7). Catalysed by adenine phosphoribosyltransferase: APRT.
- Adenosine <=> AMP. ATP + Adenosine <=> ADP + AMP (R00185, EC 2.7.1.20). Catalysed by adenosine kinase: ADK (121356758).
- Adenosine <=> Adenine. Adenosine + Orthophosphate <=> Adenine + alpha-D-Ribose 1-phosphate (R01561, EC 2.4.2.1). Catalysed by purine-nucleoside phosphorylase: PNP; purine-nucleoside/S-methyl-5'-thioadenosine phosphorylase / adenosine deaminase: LACC1.
- Xanthine => Xanthosine 5'-phosphate. Xanthosine 5'-phosphate + Diphosphate <=> Xanthine + 5-Phospho-alpha-D-ribose 1-diphosphate (R02142, EC 2.4.2.8). Catalysed by hypoxanthine phosphoribosyltransferase: 121354217, HPRT1.
- Xanthosine 5'-phosphate => Xanthosine. Xanthosine 5'-phosphate + H2O <=> Xanthosine + Orthophosphate (R02719, EC 3.1.3.5). Catalysed by 5'-nucleotidase: NT5C, 121360795, 121361015, NT5C1A, NT5C2, NT5M, 121359277; 5'-nucleotidase: NT5E.
- Xanthosine <=> Xanthine. Xanthosine + Orthophosphate <=> Xanthine + alpha-D-Ribose 1-phosphate (R02297, EC 2.4.2.1). Catalysed by purine-nucleoside phosphorylase: PNP.
- ADP => AMP. ADP + H2O <=> AMP + Orthophosphate (R00122, EC 3.6.1.5). Catalysed by apyrase: ENTPD3 (121352991), ENTPD1 (121350169), ENTPD8 (121357544), 121357545.
- P1,P4-Bis(5'-adenosyl)tetraphosphate => ATP. P1,P4-Bis(5'-adenosyl)tetraphosphate + H2O <=> ATP + AMP (R00184, EC 3.6.1.17). Catalysed by bis(5'-nucleosidyl)-tetraphosphatase: NUDT2 (121350460).
- ATP => ADP. ATP + H2O <=> ADP + Orthophosphate (R00086, EC 3.6.1.15, 3.6.1.5, 3.6.1.-). Catalysed by adenosinetriphosphatase: ENTPD2 (121357551); apyrase: ENTPD3, ENTPD1, ENTPD8, 121357545; nucleoside-triphosphatase: NTPCR (121363288).
- ATP => AMP. ATP + H2O <=> AMP + Diphosphate (R00087, EC 3.6.1.9). Catalysed by ectonucleotide pyrophosphatase/phosphodiesterase family member 1/3: ENPP3 (121354860), ENPP1 (121354988).
- ATP => 3',5'-Cyclic AMP. ATP <=> 3',5'-Cyclic AMP + Diphosphate (R00089, EC 4.6.1.1). Catalysed by adenylate cyclase 1: 121356124; adenylate cyclase 2: ADCY2 (121358032); adenylate cyclase 5: ADCY5 (121356628); adenylate cyclase 6: ADCY6 (121356310); adenylate cyclase 7: ADCY7 (121348916); adenylate cyclase 8: ADCY8 (121364662); adenylate cyclase 9: ADCY9 (121350906).
- 3',5'-Cyclic AMP => AMP. 3',5'-Cyclic AMP + H2O <=> AMP (R00191, EC 3.1.4.17, 3.1.4.53). Catalysed by cAMP-specific phosphodiesterase 4: PDE4C (121352673), PDE4D (121355455), PDE4B (121361906); cGMP-inhibited 3',5'-cyclic phosphodiesterase B: PDE3B (121361029); dual 3',5'-cyclic-AMP and -GMP phosphodiesterase 11: PDE11A (121356610); calcium/calmodulin-dependent 3',5'-cyclic nucleotide phosphodiesterase: PDE1B (121353977), PDE1A (121356443); cGMP-dependent 3',5'-cyclic phosphodiesterase: PDE2A (121354733); high affinity cAMP-specific 3',5'-cyclic phosphodiesterase 7: PDE7B (121354858), PDE7A (121356822); high affinity cAMP-specific and IBMX-insensitive 3',5'-cyclic phosphodiesterase 8: PDE8A (121354285), PDE8B (121363634); cAMP and cAMP-inhibited cGMP 3',5'-cyclic phosphodiesterase 10: PDE10A (121349813); cGMP-inhibited 3',5'-cyclic phosphodiesterase A: PDE3A (121362682).
- GMP => IMP. IMP + Ammonia + NADP+ <=> GMP + NADPH + H+ (R01134, EC 1.7.1.7). Catalysed by GMP reductase: GMPR (121357846).
- Guanine => GMP. GMP + Diphosphate <=> Guanine + 5-Phospho-alpha-D-ribose 1-diphosphate (R01229, EC 2.4.2.8). Catalysed by hypoxanthine phosphoribosyltransferase: 121354217, HPRT1.
- GDP => GMP. GDP + H2O <=> GMP + Orthophosphate (R00328, EC 3.6.1.5, 3.6.1.6). Catalysed by apyrase: ENTPD3, ENTPD1, ENTPD8, 121357545; ectonucleoside triphosphate diphosphohydrolase 5/6: ENTPD6 (121353926), ENTPD5 (121356044); soluble calcium-activated nucleotidase 1: CANT1 (121363444); ectonucleoside triphosphate diphosphohydrolase 4: ENTPD4 (121365990).
- dGTP => dGMP. dGTP + H2O <=> dGMP + Diphosphate (R01855, EC 3.6.1.-). Catalysed by XTP/dITP diphosphohydrolase: ITPA (121359844).
- dGMP <=> Deoxyguanosine. dGMP + H2O <=> Deoxyguanosine + Orthophosphate (R01968, EC 3.1.3.5, 3.1.3.89). Catalysed by 5'-nucleotidase: NT5C, 121360795, 121361015, NT5C1A, NT5C2, NT5M, 121359277; 5'-deoxynucleotidase: HDDC2; 5'-nucleotidase: NT5E.
- Deoxyguanosine <=> dGMP. ATP + Deoxyguanosine <=> ADP + dGMP (R01967, EC 2.7.1.113). Catalysed by deoxycitidine/deoxyadenosine/deoxyguanosine kinase: DCK, 121361421; deoxyguanosine kinase: DGUOK (121355616).
- dGMP <=> dGDP. ATP + dGMP <=> ADP + dGDP (R02090, EC 2.7.4.8). Catalysed by guanylate kinase: GUK1.
- N6-Succino-2-amino-2'-deoxyadenylate => dZMP. N6-Succino-2-amino-2'-deoxyadenylate <=> dZMP + Fumarate (R12851, EC 4.3.2.2). Catalysed by adenylosuccinate lyase: ADSL.
- dZMP => dZDP. dZMP + ATP <=> dZDP + ADP (R12852, EC 2.7.4.8). Catalysed by guanylate kinase: GUK1.
- dZDP => dZTP. dZDP + ATP <=> dZTP + ADP (R12853, EC 2.7.4.6). Catalysed by nucleoside-diphosphate kinase: 121363890, 121355072, 121350665, NME3, NME7, 121363814.
- Deoxyguanosine <=> Guanine. Deoxyguanosine + Orthophosphate <=> Guanine + 2-Deoxy-D-ribose 1-phosphate (R01969, EC 2.4.2.1). Catalysed by purine-nucleoside phosphorylase: PNP.
- GTP => GDP. GTP + H2O <=> GDP + Orthophosphate (R00335, EC 3.6.1.5). Catalysed by apyrase: ENTPD3, ENTPD1, ENTPD8, 121357545.
- GTP => GMP. GTP + H2O <=> GMP + Diphosphate (R00426, EC 3.6.1.9). Catalysed by ectonucleotide pyrophosphatase/phosphodiesterase family member 1/3: ENPP3, ENPP1.
- Guanosine 3'-diphosphate 5'-triphosphate <=> Guanosine 3',5'-bis(diphosphate). Guanosine 3'-diphosphate 5'-triphosphate + H2O <=> Guanosine 3',5'-bis(diphosphate) + Orthophosphate (R03409, EC 3.6.1.11). Catalysed by exopolyphosphatase: PRUNE1 (121353489).
- Guanosine 3',5'-bis(diphosphate) <=> GDP. Guanosine 3',5'-bis(diphosphate) + H2O <=> GDP + Diphosphate (R00336, EC 3.1.7.2). Catalysed by guanosine-3',5'-bis(diphosphate) 3'-pyrophosphohydrolase: HDDC3 (121352241).
- GTP => 3',5'-Cyclic GMP. GTP <=> 3',5'-Cyclic GMP + Diphosphate (R00434, EC 4.6.1.1, 4.6.1.2). Catalysed by adenylate cyclase 1: 121356124; adenylate cyclase 2: ADCY2; adenylate cyclase 5: ADCY5; adenylate cyclase 6: ADCY6; adenylate cyclase 7: ADCY7; adenylate cyclase 8: ADCY8; adenylate cyclase 9: ADCY9; guanylate cyclase soluble subunit alpha: GUCY1A2 (121364166), GUCY1A1 (121360240); guanylate cyclase soluble subunit beta: GUCY1B1 (121360211), 121357919; heat-stable enterotoxin receptor: GUCY2C (121361116); guanylate cyclase 2D/E: 121362549; guanylate cyclase 2F: GUCY2F (121350534); atrial natriuretic peptide receptor 1: NPR1 (121353556); atrial natriuretic peptide receptor 2: NPR2 (121355518), 121363723.
- 3',5'-Cyclic GMP => GMP. 3',5'-Cyclic GMP + H2O <=> GMP (R01234, EC 3.1.4.17, 3.1.4.35). Catalysed by cGMP-inhibited 3',5'-cyclic phosphodiesterase B: PDE3B; dual 3',5'-cyclic-AMP and -GMP phosphodiesterase 11: PDE11A; calcium/calmodulin-dependent 3',5'-cyclic nucleotide phosphodiesterase: PDE1B, PDE1A; rod cGMP-specific 3',5'-cyclic phosphodiesterase subunit beta: PDE6B (121355531); cone cGMP-specific 3',5'-cyclic phosphodiesterase subunit alpha': PDE6C (121350229); retinal rod rhodopsin-sensitive cGMP 3',5'-cyclic phosphodiesterase subunit delta: PDE6D (121353803); retinal rod rhodopsin-sensitive cGMP 3',5'-cyclic phosphodiesterase subunit gamma: PDE6G (121363462); retinal cone rhodopsin-sensitive cGMP 3',5'-cyclic phosphodiesterase subunit gamma: PDE6H (121357222); high affinity cGMP-specific 3',5'-cyclic phosphodiesterase 9: PDE9A (121364569); cGMP-specific 3',5'-cyclic phosphodiesterase: PDE5A (121361509); cGMP-dependent 3',5'-cyclic phosphodiesterase: PDE2A; cAMP and cAMP-inhibited cGMP 3',5'-cyclic phosphodiesterase 10: PDE10A; cGMP-inhibited 3',5'-cyclic phosphodiesterase A: PDE3A.
- GTP => P1,P4-Bis(5'-guanosyl) tetraphosphate. P1,P4-Bis(5'-guanosyl) tetraphosphate + H2O <=> GTP + GMP (R01232, EC 3.6.1.17). Catalysed by bis(5'-nucleosidyl)-tetraphosphatase: NUDT2.
- P1,P3-Bis(5'-adenosyl) triphosphate => ADP. P1,P3-Bis(5'-adenosyl) triphosphate + H2O <=> ADP + AMP (R00187, EC 3.6.1.29). Catalysed by bis(5'-adenosyl)-triphosphatase: FHIT (121351327); ectonucleotide pyrophosphatase/phosphodiesterase family member 4: ENPP4 (121360803).
- ITP => IDP. ITP + H2O <=> IDP + Orthophosphate (R00719, EC 3.6.1.5). Catalysed by apyrase: ENTPD3, ENTPD1, ENTPD8, 121357545.
- IDP <=> ITP. ATP + IDP <=> ADP + ITP (R00722, EC 2.7.4.6). Catalysed by nucleoside-diphosphate kinase: 121363890, 121355072, 121350665, NME3, NME7, 121363814; adenylate/nucleoside-diphosphate kinase: AK9.
- ITP => IMP. ITP + H2O <=> IMP + Diphosphate (R00720, EC 3.6.1.66). Catalysed by XTP/dITP diphosphohydrolase: ITPA.
- IDP => IMP. IDP + H2O <=> IMP + Orthophosphate (R00961, EC 3.6.1.5, 3.6.1.6). Catalysed by apyrase: ENTPD3, ENTPD1, ENTPD8, 121357545; ectonucleoside triphosphate diphosphohydrolase 5/6: ENTPD6, ENTPD5; soluble calcium-activated nucleotidase 1: CANT1; ectonucleoside triphosphate diphosphohydrolase 4: ENTPD4.
- ADP-ribose => D-Ribose 5-phosphate. ADP-ribose + H2O <=> AMP + D-Ribose 5-phosphate (R01054, EC 3.6.1.13, 3.6.1.53). Catalysed by manganese-dependent ADP-ribose/CDP-alcohol diphosphatase: ADPRM (121352717); ADP-ribose diphosphatase / 8-oxo-dGDP phosphatase / ADP-D-ribose pyrophosphorylase: NUDT5 (121362338); ADP-ribose diphosphatase: NUDT9 (121360244).
- alpha-D-Ribose 1-phosphate <=> D-Ribose 5-phosphate (R01057, EC 5.4.2.2, 5.4.2.7). Catalysed by phosphoglucomutase: PGM1 (121362143); phosphoglucomutase / phosphopentomutase: PGM2 (121348769).
- P1,P4-Bis(5'-xanthosyl) tetraphosphate => XTP. P1,P4-Bis(5'-xanthosyl) tetraphosphate + H2O <=> XTP + Xanthosine 5'-phosphate (R02805, EC 3.6.1.17). Catalysed by bis(5'-nucleosidyl)-tetraphosphatase: NUDT2.
- XTP => Xanthosine 5'-phosphate. XTP + H2O <=> Xanthosine 5'-phosphate + Diphosphate (R02720, EC 3.6.1.66). Catalysed by XTP/dITP diphosphohydrolase: ITPA.
- dIDP <=> dITP. ATP + dIDP <=> ADP + dITP (R03530, EC 2.7.4.6). Catalysed by nucleoside-diphosphate kinase: 121363890, 121355072, 121350665, NME3, NME7, 121363814; adenylate/nucleoside-diphosphate kinase: AK9.
- dITP => 2'-Deoxyinosine 5'-phosphate. dITP + H2O <=> 2'-Deoxyinosine 5'-phosphate + Diphosphate (R03531, EC 3.6.1.66). Catalysed by XTP/dITP diphosphohydrolase: ITPA.
- Sulfate => Adenylyl sulfate. ATP + Sulfate <=> Diphosphate + Adenylyl sulfate (R00529, EC 2.7.7.4). Catalysed by 3'-phosphoadenosine 5'-phosphosulfate synthase: PAPSS1 (121360307), PAPSS2 (121356670).
- Adenylyl sulfate => 3'-Phosphoadenylyl sulfate. ATP + Adenylyl sulfate <=> ADP + 3'-Phosphoadenylyl sulfate (R00509, EC 2.7.1.25). Catalysed by 3'-phosphoadenosine 5'-phosphosulfate synthase: PAPSS1, PAPSS2.

Compounds on the reference map, across all species:
ATP; ADP; CO2; Ammonia; AMP; GDP; Glycine; DNA; GTP; RNA; Glyoxylate; 3'-Phosphoadenylyl sulfate; Adenosine 3',5'-bisphosphate; Sulfate; L-Glutamine; ITP; Urea; IDP; D-Ribose 5-phosphate; 5-Phospho-alpha-D-ribose 1-diphosphate; IMP; dATP; GMP; Adenine; Carbamoyl phosphate; dADP; Oxalate; Adenosine; Adenylyl sulfate; Guanine; Hypoxanthine; dGTP; HCO3-; Inosine; ADP-ribose; Deoxyguanosine; dAMP; dGDP; dGMP; Urate; Xanthine; Guanosine; Allantoate; Deoxyadenosine; 3',5'-Cyclic AMP; (S)-Ureidoglycolate; alpha-D-Ribose 1-phosphate; Xanthosine 5'-phosphate; XTP; Oxalureate; 3',5'-Cyclic GMP; Guanosine 3',5'-bis(diphosphate); P1,P4-Bis(5'-adenosyl)tetraphosphate; P1,P4-Bis(5'-guanosyl) tetraphosphate; dIDP; dITP; 3'-AMP; Oxamate; Xanthosine; (S)-Ureidoglycine; (R)(-)-Allantoin; (S)-Allantoin; 2',3'-Cyclic AMP; N-Formiminoglycine; 5-Phosphoribosylamine; Aminoimidazole ribotide; Adenosine tetraphosphate; Inosine 5'-tetraphosphate; N6-(1,2-Dicarboxyethyl)-AMP; 5'-Phosphoribosylglycinamide; 5-Amino-4-imidazolecarboxyamide; 5'-Phosphoribosyl-N-formylglycinamide; P1,P4-Bis(5'-xanthosyl) tetraphosphate; Guanosine 3'-diphosphate 5'-triphosphate; 2-(Formamido)-N1-(5'-phosphoribosyl)acetamidine; 1-(5'-Phosphoribosyl)-5-amino-4-imidazolecarboxamide; 1-(5'-Phosphoribosyl)-5-formamido-4-imidazolecarboxamide; 1-(5-Phospho-D-ribosyl)-5-amino-4-imidazolecarboxylate; 1-(5'-Phosphoribosyl)-5-amino-4-(N-succinocarboxamide)-imidazole; 5-Aminoimidazole; Deoxyinosine; Urate-3-ribonucleoside; 5-Ureido-4-imidazole carboxylate; 5-Amino-4-imidazole carboxylate; Acetyl adenylate; Guanosine 3'-phosphate; 2',3'-Cyclic GMP; Imidazolone; 2'-Deoxyinosine 5'-phosphate; P1,P3-Bis(5'-adenosyl) triphosphate; 5'-Benzoylphosphoadenosine; 5'-Butyrylphosphoinosine; 5-Hydroxyisourate; 5-Hydroxy-2-oxo-4-ureido-2,5-dihydro-1H-imidazole-5-carboxylate; 5-Carboxyamino-1-(5-phospho-D-ribosyl)imidazole; N6-Succino-2-amino-2'-deoxyadenylate; dZMP; dZDP; dZTP; 8-Hydroxyadenine; 2,8-Dihydroxyadenine

The pathway described above: Purine metabolism - Pyrgilauda ruficollis (rufous-necked snowfinch)
KEGG pathway pruf00230
Class: Metabolism > Nucleotide metabolism

Modules complete in this genome:
- Adenine ribonucleotide biosynthesis, IMP => ADP,ATP (M00049)
- Guanine ribonucleotide biosynthesis, IMP => GDP,GTP (M00050)
- Deoxyribonucleotide biosynthesis, ADP/GDP/CDP/UDP => dATP/dGTP/dCTP/dUTP (M00053)
- PRPP biosynthesis, ribose-5P => PRPP (M00005)
- Guanine ribonucleotide degradation, GMP => Urate (M00959)
- Adenine ribonucleotide degradation, AMP => Urate (M00958)

Related pathways:
- Pentose phosphate pathway; Arginine biosynthesis; Alanine, aspartate and glutamate metabolism; Glycine, serine and threonine metabolism; Histidine metabolism; Glyoxylate and dicarboxylate metabolism; Thiamine metabolism; Riboflavin metabolism; Folate biosynthesis
